N-acetylneuraminate metabolism in Zosterops borbonicus

Class: Amino-sugar metabolism. Proteins placed by automatic annotation (unreviewed entries).

Member: N-acylneuraminate cytidylyltransferase (EC 2.7.7.43). Genes: HGM15179_016319 (A0A8K1LEE3)
  an N-acylneuraminate + CTP = a CMP-N-acyl-beta-neuraminate + diphosphate [RHEA:11344]
